L-cysteine biosynthesis in Vicugna pacos

Class: Amino-acid biosynthesis. Proteins placed by automatic annotation (unreviewed entries).

Sub-pathway: L-cysteine from L-homocysteine and L-serine
Step 1 of 2: cystathionine beta-synthase (EC 4.2.1.22). Genes: CBS (A0A6J3AU80)
  L-homocysteine + L-serine = L,L-cystathionine + H2O [RHEA:10112]
Step 2 of 2: cystathionine gamma-lyase (EC 4.4.1.1); homocysteine desulfhydrase (EC 4.4.1.2). Genes: CTH (A0A6I9IA83)
  L,L-cystathionine + H2O = 2-oxobutanoate + L-cysteine + NH4(+) [RHEA:14005]
  L-homoserine = 2-oxobutanoate + NH4(+) [RHEA:24923]
  L-homocysteine + H2O = 2-oxobutanoate + hydrogen sulfide + NH4(+) + H(+) [RHEA:14501]
  L-cysteine + H2O = hydrogen sulfide + pyruvate + NH4(+) + H(+) [RHEA:24931]
  L-selenocystathionine + H2O = L-selenocysteine + 2-oxobutanoate + NH4(+) [RHEA:31151]
